Target: HIVEP2
Organism: Homo sapiens
Evidence: text mining, prediction, high-throughput screens or automatic expansion of pathway diagrams; not curated as such by hand
Identifier: P31629
Protein name: Transcription factor HIVEP2

Text-mined or predicted regulation:
1. E2F4 (Transcription factor E2F4) regulates transcription of HIVEP2 [HTRIdb, PAZAR, DoRothEA confidence D; PMID 17531812]
2. Transcription factors without a cited paper, each regulates transcription of HIVEP2: ARID2, ARID3A, ATF2, ATF3, BATF, BCL11A, BCL6, BHLHE40, CBX2, CDX2, CEBPB, CEBPG, CREB1, CTCFL, CUX1, E2F7, EBF1, ELF1, ELF3, EOMES, ERG, ETV4, FLI1, FOS, FOXA2, FOXM1, FOXO1, GABPA, GATA6, GRHL2, GTF2B, HBP1, HNF1B, IRF1, IRF4, JUN, JUNB, JUND, KLF1, KLF5, KLF6, KMT2A, MAF, MAFB, MAZ, MBD3, MEF2B, MEF2C, MNT, MXI1, MYB, MYC, MYCN, MYOD1, NFIC, NR1H2, NR2F2, NR3C1, ONECUT1, PAX5, PAX6, PBX3, PDX1, POU2F2, POU5F1, PPARG, PROX1, RARA, RBPJ, RUNX1, RUNX2, RUNX3, RXRA, SNAI2, SNAPC4, SOX13, SOX9, SP1, STAT5A, STAT5B, TBP, TBX21, TCF12, TCF4, TCF7, TCF7L2, TEAD1, TEAD4, TERF1, TERF2, TFAP2A, TFAP4, YY1, ZBED1, ZNF175, ZNF750, ZNF92 [ReMap, DoRothEA confidence D]; BACH2, CREM, ETV6, FOSL2, MEF2A, NFATC1, NR2F6, SMAD3, STAT3, ZHX2 [ARACNe-GTEx, ReMap, DoRothEA confidence C]; CEBPA, E2F1, EGR1, ETS1, FOXA1, GATA2, GATA3, HNF4A, MITF, SOX2, STAT1, TAL1, TFAP2C, VDR [PAZAR, ReMap, DoRothEA confidence B]; CTCF, PRDM14 [PAZAR, DoRothEA confidence D]; FOXP1 [ARACNe-GTEx, PAZAR, ReMap, DoRothEA confidence B]; RELA [ARACNe-GTEx, JASPAR, ReMap, DoRothEA confidence B]; SPI1 [ENCODE-proximal, ReMap, DoRothEA confidence D]; ZNF263 [ENCODE-proximal, HOCOMOCO, JASPAR, PAZAR, DoRothEA confidence C]